Organism: Chenopodium quinoa
Source: MapMan bin assignment (PLAZA 5.0)

Genes assigned to this bin (1):
- LOC110730267 (novel plant SNARE 11-like)

MapMan bin: Cell cycle organisation > cytokinesis > cell-plate formation > SNARE cell-plate vesicle fusion complex > Qb-SNARE component NPSN11
Identifier: 13.4.2.3.2
Parent bin: Cell cycle organisation > cytokinesis > cell-plate formation > SNARE cell-plate vesicle fusion complex
